Pyrimidine salvage in Coprobacter fastidiosus JCM 33896

Genome GCF_030296935.1 (Bacteroidota); 6 of 11 orthologous groups present.

- Cdd, Cytidine deaminase (COG0295; EC 3.5.4.5): QUE35_RS11290 (WP_022600811.1, 160 aa)
  (1) cytidine + H2O + H(+) = uridine + NH4(+). (2) 2'-deoxycytidine + H2O + H(+) = 2'-deoxyuridine + NH4(+)
- Upp, Uracil phosphoribosyltransferase (COG0035; EC 2.4.2.9): QUE35_RS09455 (WP_022600149.1, 217 aa)
  UMP + diphosphate = 5-phospho-alpha-D-ribose 1-diphosphate + uracil
- Udk, Uridine kinase (COG0572; EC 2.7.1.48): QUE35_RS08225 (WP_022602961.1, 557 aa), QUE35_RS12795 (WP_009317603.1, 203 aa)
  (1) uridine + ATP = UMP + ADP + H(+). (2) cytidine + ATP = CMP + ADP + H(+)
- NrdA, Ribonucleotide reductase alpha subunit (COG0209; EC 1.17.4.1): QUE35_RS00020 (WP_022602506.1, 840 aa)
  a 2'-deoxyribonucleoside 5'-diphosphate + [thioredoxin]-disulfide + H2O = a ribonucleoside 5'-diphosphate + [thioredoxin]-dithiol
- Tdk, Thymidine kinase (COG1435; EC 2.7.1.21): QUE35_RS03280 (WP_009319522.1, 194 aa)
  thymidine + ATP = dTMP + ADP + H(+)
- Udp, Uridine phosphorylase (COG2820; EC 2.4.2.3): QUE35_RS02180 (WP_009317040.1, 259 aa), QUE35_RS10635 (WP_022600691.1, 290 aa)
  uridine + phosphate = alpha-D-ribose 1-phosphate + uracil
Not found in this genome: SsnA (COG0402), PyrR (COG2065), DeoA (COG0213), NrdB (COG0208), URH1 (COG1957)
